A KEGG organism pathway
Organism: Amycolatopsis coloradensis (Prokaryotes > Bacteria > Actinomycetota > Amycolatopsis)
Genes are placed on KEGG's reference pathway by orthology. The organism may not use every step.
Only part of this genome's gene assignments is listed here.

Reactions
- 4-Hydroxy-2-oxopentanoate => Pyruvate + Acetaldehyde. Acetaldehyde + Pyruvate <=> 4-Hydroxy-2-oxopentanoate (R00750, EC 4.1.3.39). Catalysed by 4-hydroxy 2-oxovalerate aldolase: dmpG (LCL61_24555), dmpG (LCL61_26305), dmpG (LCL61_28760).
- Acetaldehyde => Acetyl-CoA. Acetaldehyde + CoA + NAD+ <=> Acetyl-CoA + NADH + H+ (R00228, EC 1.2.1.10). Catalysed by acetaldehyde dehydrogenase: LCL61_24550, LCL61_26310.
- gamma-Oxalocrotonate => 2-Hydroxy-2,4-pentadienoate. gamma-Oxalocrotonate <=> 2-Hydroxy-2,4-pentadienoate + CO2 (R02602, EC 4.1.1.77). Catalysed by 2-oxo-3-hexenedioate decarboxylase: LCL61_08955.

Name of this pathway: Dioxin degradation - Amycolatopsis coloradensis
KEGG pathway acor00621
Class: Metabolism > Xenobiotics biodegradation and metabolism

Dioxins and dioxin-like compounds, including PCDDs, PCDFs and PCBs, are persistent organic pollutants (POPs) that are resistant to environmental degradation. However, POPs can be degraded by certain microorganisms with acquisition of a novel set of enzymes, such as biphenyl degradation by Paraburkholderia xenovorans LB400 involving four novel enzymes encoded in operon-like structures. DDT, another POP, and carbazol are also known to be degraded in similar pathways.
